# Chloroalkane and chloroalkene degradation - Candidatus Melainabacteria bacterium MEL.A1
KEGG pathway mbf00625
Organism: Candidatus Melainabacteria bacterium MEL.A1 (Prokaryotes > Bacteria > Melainabacteria > unclassified Melainabacteria)
Projected from a reference pathway through KEGG orthologs, so not all of it need apply to this organism.
Class: Metabolism > Xenobiotics biodegradation and metabolism

Reactions:
trans-3-Chloro-2-propene-1-ol => trans-3-Chloroallyl aldehyde. trans-3-Chloro-2-propene-1-ol + NAD+ <=> trans-3-Chloroallyl aldehyde + NADH + H+ (R05233, EC 1.1.1.1). Catalysed by acetaldehyde dehydrogenase / alcohol dehydrogenase: BHV42_03805.
cis-3-Chloro-2-propene-1-ol => cis-3-Chloroallyl aldehyde. cis-3-Chloro-2-propene-1-ol + NAD+ <=> cis-3-Chloroallyl aldehyde + NADH + H+ (R05234, EC 1.1.1.1). Catalysed by acetaldehyde dehydrogenase / alcohol dehydrogenase: BHV42_03805.
